AGORA2 Bacteroides gallinarum DSM 18171 JCM 13658: Aminosugar metabolism
Organism: Bacteroides gallinarum DSM 18171 JCM 13658
15 reactions and 25 genes.

reaction | equation | compartment | EC | gene rule | PMID
AGDC: N-Acetylglucosamine-6-Phosphate Deacetylase | N-acetyl-D-glucosamine 6-phosphate(2-) + Water → Acetate + D-Glucosamine 6-phosphate | cytosol | 3.5.1.25 | JCM13658_RS17305 or JCM13658_RS12640 or JCM13658_RS18780 | -
G6PDA: Glucosamine-6-Phosphate Deaminase | D-Glucosamine 6-phosphate + Water → D-Fructose 6-phosphate + Ammonium | cytosol | 3.5.99.6 | JCM13658_RS18775 or JCM13658_RS03465 or JCM13658_RS17310 | -
GF6PTA: Glutamine-Fructose-6-Phosphate Transaminase | D-Fructose 6-phosphate + L-glutamine → D-Glucosamine 6-phosphate + L-glutamate | cytosol | 2.6.1.16 | - | -
AHEXASE3: Hexosaminidase | N,N-diacetylchitobiose + Water ⇌ 2 N-acetyl-D-glucosamine | cytosol | 3.2.1.52 | JCM13658_RS19990 or JCM13658_RS04865 or JCM13658_RS17320 | -
ACGAM2E: N-Acetylglucosamine 2-Epimerase | N-acetyl-D-glucosamine ⇌ N-acetyl-D-mannosamine | cytosol | 5.1.3.8 | JCM13658_RS07630 or JCM13658_RS04800 or JCM13658_RS19965 | -
ACNAMS: N-acetylneuraminate synthase | N-acetyl-D-mannosamine + Water + Phosphoenolpyruvate → N-acetylneuraminate + hydrogenphosphate | cytosol | 2.5.1.56, 4.1.3.19 | JCM13658_RS01580 or JCM13658_RS07350 | -
ACNML: N-Acetylneuraminate lyase | N-acetylneuraminate → N-acetyl-D-mannosamine + Pyruvate | cytosol | 4.1.3.3 | JCM13658_RS07625 | -
UAG2EMA: UDP-N-acetyl-D-glucosamine 2-epimerase (Hydrolysis) | Water + UDP-N-acetyl-alpha-D-glucosamine(2-) ⇌ N-acetyl-D-mannosamine + proton + UDP | cytosol | 3.2.1.183, 5.1.3.14, 5.1.3.7 | JCM13658_RS06535 | -
UAGDP: UDP-N-Acetylglucosamine Diphosphorylase | N-Acetyl-D-glucosamine 1-phosphate + proton + UTP → Diphosphate + UDP-N-acetyl-alpha-D-glucosamine(2-) | cytosol | 2.7.7.23 | - | -
UAG2E: UDP-N-acetylglucosamine 2-epimerase | UDP-N-acetyl-alpha-D-glucosamine(2-) ⇌ UDP-N-acetyl-D-mannosamine | cytosol | 5.1.3.14 | JCM13658_RS06535 | -
UACMAMAT: beta-1,4-N-acetylmannosaminyltransferase | UDP-N-acetyl-D-mannosamine + Undecaprenyl diphospho N-acetyl-glucosamine ⇌ N-Acetyl-beta-D-mannosaminyl-1,4-N-acetyl-D- glucosaminyldiphosphoundecaprenol + proton + UDP | cytosol | 2.4.1.187 | JCM13658_RS17545 | -
UAG4E: UDP-N-Acetylglucosamine 4-Epimerase | UDP-N-acetyl-alpha-D-glucosamine(2-) ⇌ UDP-N-acetyl-D-galactosamine(2-) | cytosol | 5.1.3.7 | JCM13658_RS15475 or JCM13658_RS06555 or JCM13658_RS02505 or JCM13658_RS17715 | -
UAGAAT: UDP-N-acetylglucosamine acyltransferase | (R)-3-Hydroxytetradecanoyl-[acyl-carrier protein] + UDP-N-acetyl-alpha-D-glucosamine(2-) ⇌ acyl carrier protein + UDP-3-O-(3-hydroxytetradecanoyl)-N-acetylglucosamine | cytosol | 2.3.1.129 | JCM13658_RS16480 or JCM13658_RS03390 | -
UAGCVT_r: UDP-N-acetylglucosamine 1-carboxyvinyltransferase (EC 2.5.1.7) | Phosphoenolpyruvate + UDP-N-acetyl-alpha-D-glucosamine(2-) ⇌ hydrogenphosphate + UDP-N-acetyl-3-O-(1-carboxyvinyl)-D-glucosamine | cytosol | 2.5.1.7 | JCM13658_RS09555 | -
UDPGALM: UDPgalactopyranose mutase | UDP-D-galactose(2-) → UDP-D-galacto-1,4-furanose | cytosol | 5.4.99.9 | JCM13658_RS07415 | -

Genes: JCM13658_RS07630, JCM13658_RS04800, JCM13658_RS19965, JCM13658_RS01580, JCM13658_RS07350, JCM13658_RS07625, JCM13658_RS17305, JCM13658_RS12640, JCM13658_RS18780, JCM13658_RS19990, JCM13658_RS04865, JCM13658_RS17320, JCM13658_RS18775, JCM13658_RS03465, JCM13658_RS17310, JCM13658_RS17545, JCM13658_RS06535, JCM13658_RS15475, JCM13658_RS06555, JCM13658_RS02505, JCM13658_RS17715, JCM13658_RS16480, JCM13658_RS03390, JCM13658_RS09555, JCM13658_RS07415